AGORA2 Haemophilus haemolyticus HK386: ROS detoxification
Organism: Haemophilus haemolyticus HK386
3 reactions and 6 genes.
Reactions are grouped by the subsystem they have in other AGORA2 strains.

1. Superoxide Dismutase (SPODM), EC 1.15.1.1
   2 H+ + 2 superoxide -> Hydrogen peroxide + O2  (cytoplasm)
   Genes: HMPREF1053_RS03745 or HMPREF1053_RS07360

2. hydrogen peroxide reductase (thioredoxin) (THIORDXi), EC 1.11.1.7
   Hydrogen peroxide + Reduced thioredoxin -> 2 H2O + Oxidized thioredoxin  (cytoplasm)
   Genes: WP_005644364.1 or HMPREF1053_RS02630

3. Hydrogen-Peroxide:Hydrogen-Peroxide Oxidoreductase Ec:1.11.1.6 (r0010)
   2 Hydrogen peroxide -> 2 H2O + O2  (cytoplasm)
   Genes: HMPREF1053_RS07560 or WP_005644481.1 or HMPREF1053_RS07560 or WP_005644481.1